L-arabinose degradation via L-ribulose in Mycolicibacterium phlei DSM 43239 = CCUG 21000

Class: Carbohydrate degradation. Proteins placed by automatic annotation (unreviewed entries).

Sub-pathway: D-xylulose 5-phosphate from L-arabinose (bacterial route)
Step 1 of 3: L-arabinose isomerase (EC 5.3.1.4). Genes: araA (MPHL21000_10930, A0A5N5V3T0)
  beta-L-arabinopyranose = L-ribulose [RHEA:14821]
Step 2 of 3: ribulokinase (EC 2.7.1.16). Genes: araB (MPHL21000_10940, A0A5N5V3R7)
  L-ribulose + ATP = L-ribulose 5-phosphate + ADP + H(+) [RHEA:22072]
  D-ribulose + ATP = D-ribulose 5-phosphate + ADP + H(+) [RHEA:17601]
